Organism: Beta vulgaris subsp. vulgaris
Source: MapMan bin assignment (MapMan store resource 534)

Genes assigned to this bin (1):
- bv6_151270_ioyc

MapMan bin: Cellular respiration > oxidative phosphorylation > NADH dehydrogenase complex > module N (electron input) > component NQO1/51kDa
Identifier: 2.4.1.1.1
Parent bin: Cellular respiration > oxidative phosphorylation > NADH dehydrogenase complex > module N (electron input)
